Cytoskeleton organisation > actin and tubulin folding > post-CCT Tubulin folding pathway > TFC tubulin folding cofactors > cofactor (TFC-C)
Sorghum bicolor, MapMan bin assignment (PLAZA 5.0)

Identifier: 20.3.3.1.3
Parent bin: Cytoskeleton organisation > actin and tubulin folding > post-CCT Tubulin folding pathway > TFC tubulin folding cofactors

Genes assigned to this bin (1):
- LOC8063850 (tubulin-folding cofactor C)
